MapMan bin: Protein homeostasis > ubiquitin-proteasome system > 26S proteasome
Species: Sorghum bicolor
Database: MapMan bin assignment (PLAZA 5.0)
Identifier: 19.2.5
Parent bin: Protein homeostasis > ubiquitin-proteasome system
Child terms with annotated genes: Protein homeostasis > ubiquitin-proteasome system > 26S proteasome > 20S core particle (23); Protein homeostasis > ubiquitin-proteasome system > 26S proteasome > 19S regulatory particle (27); Protein homeostasis > ubiquitin-proteasome system > 26S proteasome > regulation (1)

Protein homeostasis > ubiquitin-proteasome system > 26S proteasome > 20S core particle (23):
LOC8069144, LOC8068293, LOC8070910, LOC8055273, LOC8060957, LOC8066887, LOC8057847, LOC8054784, LOC8077121, LOC8070706, LOC8060677, LOC8067705, LOC8062956, LOC8080549, LOC8057854, LOC8082013, LOC8059004, LOC8069165, LOC8074791, LOC8076156, LOC8073097, LOC8069936, LOC8079409

Protein homeostasis > ubiquitin-proteasome system > 26S proteasome > 19S regulatory particle (27):
- LOC110431646 (26S proteasome non-ATPase regulatory subunit 13 homolog B-like)
- LOC110434961 (26S protease regulatory subunit 6A homolog)
- LOC110436538 (26S proteasome non-ATPase regulatory subunit 6)
- LOC8055345 (26S proteasome non-ATPase regulatory subunit 12 homolog A)
- LOC8057843 (probable 26S proteasome non-ATPase regulatory subunit 3)
- LOC8061407 (26S proteasome non-ATPase regulatory subunit 12 homolog A)
- LOC8061827 (26S protease regulatory subunit 7A)
- LOC8062221 (26S protease regulatory subunit 6B homolog)
- LOC8063939 (26S proteasome non-ATPase regulatory subunit 1 homolog A)
- LOC8065084 (26S protease regulatory subunit S10B homolog B)
- LOC8066568 (26S proteasome regulatory subunit RPN13)
- LOC8069964 (26S proteasome non-ATPase regulatory subunit 2 homolog A)
- LOC8070126 (26S proteasome non-ATPase regulatory subunit 11 homolog)
- LOC8070615 (26S proteasome non-ATPase regulatory subunit 6)
- LOC8071182 (26S proteasome non-ATPase regulatory subunit 8 homolog A)
- LOC8072167 (26S proteasome non-ATPase regulatory subunit 1 homolog A)
- LOC8074512 (26S proteasome non-ATPase regulatory subunit 14 homolog)
- LOC8075532 (26S protease regulatory subunit 6A homolog)
- LOC8077519 (26S protease regulatory subunit 4 homolog)
- LOC8078860 (26S proteasome non-ATPase regulatory subunit 4 homolog)
- LOC8080357 (26S proteasome non-ATPase regulatory subunit 11 homolog)
- LOC8082246 (26S protease regulatory subunit 8 homolog A)
- LOC8082542 (26S proteasome non-ATPase regulatory subunit 7 homolog A)
- LOC8082699 (26S protease regulatory subunit 7A)
- LOC8082914 (26S protease regulatory subunit S10B homolog B)
- LOC8082935 (26S protease regulatory subunit 8 homolog A)
- LOC8083861 (26S proteasome non-ATPase regulatory subunit 4 homolog)

Protein homeostasis > ubiquitin-proteasome system > 26S proteasome > regulation (1):
LOC110432535
